One subsystem of Gut microbiome atlas model msp_1329, a genome-scale metabolic model of Veillonella tobetsuensis (metagenomic species pangenome msp_1329): 16 reactions.
The model file names no subsystems; reactions are grouped by the subsystem or pathway that their identifiers have in BiGG, VMH, KEGG or MetaCyc, so a group may be only a fragment of its pathway.

1. (R)-Mevalonate:NAD+ oxidoreductase (CoA-acetylating), EC 1.1.1.88
   2 NAD + CoA + Mevalonic acid <-> 2 NADH + 2 H+ + HMG-CoA  (cytosol)

2. ATP:(R)-5-phosphomevalonate phosphotransferase, EC 2.7.4.2
   ATP + 5-phosphomevalonate <-> ADP + 5-diphosphomevalonate  (cytosol)

3. ATP:(R)-5-diphosphomevalonate carboxy-lyase (dehydrating), EC 4.1.1.33
   ATP + 5-diphosphomevalonate -> ADP + Phosphate + CO2 + Isopentenyldiphosphate  (cytosol)

4. Isopentenyl-diphosphate delta3-delta2-isomerase, EC 5.3.3.2
   Isopentenyldiphosphate <-> DMAPP  (cytosol)

5. Dimethylallyl-diphosphate:isopentenyl-diphosphate, EC 2.5.1.1, 2.5.1.10, 2.5.1.29
   Isopentenyldiphosphate + DMAPP -> PPi + Geranyldiphosphate  (cytosol)

6. Geranyl-diphosphate:isopentenyl-diphosphate geranyltrans-transferase, EC 2.5.1.1, 2.5.1.10, 2.5.1.29
   Isopentenyldiphosphate + Geranyldiphosphate -> PPi + Farnesyldiphosphate  (cytosol)

7. trans,trans-Farnesyl-diphosphate:isopentenyl-diphosphate, EC 2.5.1.29
   Isopentenyldiphosphate + Farnesyldiphosphate -> PPi + Geranylgeranyl diphosphate  (cytosol)

8. decaprenyl synthase, EC 2.5.1.91
   7 Isopentenyldiphosphate + Farnesyldiphosphate -> 7 PPi + all trans Decaprenyl diphosphate  (cytosol)

9. di-trans,poly-cis-Decaprenyl-diphosphate:isopentenyl-diphosphate, EC 2.5.1.31
   7 Isopentenyldiphosphate + trans,trans,cis-Geranylgeranyl diphosphate -> 7 PPi + Bactoprenyl diphosphate  (cytosol)

10. CTP: 2-C-Methyl-D-erythritol 4-phosphate cytidylyltransferase, EC 2.7.7.60
   CTP + 2-C-methyl-D-erythritol4-phosphate <-> PPi + 4--cytidine5-diphospho-2-C-methyl-D-erythritol  (cytosol)

11. ATP: 4-(Cytidine 5'-diphospho)-2-C-methyl-D-erythritol, EC 2.7.1.148
   ATP + 4--cytidine5-diphospho-2-C-methyl-D-erythritol <-> ADP + 2-phospho-4--cytidine5-diphospho-2-C-methyl-D-erythritol  (cytosol)

12. 2-Phospho-4-(cytidine 5'-diphospho)-2-C-methyl-D-erythritol, EC 4.6.1.12
   CMP + 2-C-methyl-D-erythritol2-4-cyclodiphosphate -> 2-phospho-4--cytidine5-diphospho-2-C-methyl-D-erythritol  (cytosol)

13. 1-Deoxy-D-xylulose-5-phosphate isomeroreductase, EC 1.1.1.267
   NADP + 2-C-methyl-D-erythritol4-phosphate <-> NADPH + H+ + 1-deoxy-D-xylulose5-phosphate  (cytosol)

14. (E)-4-hydroxy-3-methylbut-2-en-1-yl-diphosphate:oxidized ferredoxinoxidoreductase (hydrating), EC 1.17.7.1
   2-C-methyl-D-erythritol2-4-cyclodiphosphate + 2 Reducedferredoxin <-> H2O + 1-Hydroxy-2-methyl-2-butenyl 4-diphosphate + 2 Oxidizedferredoxin  (cytosol)

15. isopentenyl-diphosphate:NAD(P)+ oxidoreductase, EC 1.17.1.2
   NADPH + H+ + 1-Hydroxy-2-methyl-2-butenyl 4-diphosphate -> H2O + NADP + Isopentenyldiphosphate  (cytosol)

16. 1-hydroxy-2-methyl-2-(E)-butenyl 4-diphosphate reductase (dmpp), EC 1.17.1.2
   NADH + H+ + 1-Hydroxy-2-methyl-2-butenyl 4-diphosphate -> H2O + NAD + DMAPP  (cytosol)

Subsystem: Terpenoid backbone biosynthesis